Organism: Serinus canaria. Proteins placed by automatic annotation (unreviewed entries).

Sub-pathway: UDP-alpha-D-xylose from UDP-alpha-D-glucuronate
Step 1 of 1: UDP-glucuronate decarboxylase (EC 4.1.1.35). Genes: UXS1 (A0A8C9MI85)
  UDP-alpha-D-glucuronate + H(+) = UDP-alpha-D-xylose + CO2 [RHEA:23916]

Pathway: UDP-alpha-D-xylose biosynthesis (nucleotide-sugar biosynthesis) in Serinus canaria.
